L-arginine degradation via AST pathway in Kiloniella spongiae

Class: Amino-acid degradation. Proteins placed by automatic annotation (unreviewed entries).

Sub-pathway: L-glutamate and succinate from L-arginine
Step 2 of 5: N-succinylarginine dihydrolase (EC 3.5.3.23). Genes: astB (WH96_09320, A0A0H2ME97)
  N(2)-succinyl-L-arginine + 2 H2O + 2 H(+) = N(2)-succinyl-L-ornithine + 2 NH4(+) + CO2 [RHEA:19533]
Step 4 of 5: succinylglutamate-semialdehyde dehydrogenase (EC 1.2.1.71). Genes: astD (WH96_09315, A0A0H2MIV6)
  N-succinyl-L-glutamate 5-semialdehyde + NAD(+) + H2O = N-succinyl-L-glutamate + NADH + 2 H(+) [RHEA:10812]
